Organism: Cuscuta campestris. Proteins placed by automatic annotation (unreviewed entries).

Member: zeaxanthin epoxidase (EC 1.14.15.21). Genes: CCAM_LOCUS155 (A0A484K6K1)
  all-trans-zeaxanthin + 4 reduced [2Fe-2S]-[ferredoxin] + 2 O2 + 4 H(+) = all-trans-violaxanthin + 4 oxidized [2Fe-2S]-[ferredoxin] + 2 H2O [RHEA:32443]
Other members. Genes: CCAM_LOCUS5955 (A0A484KM26)

Pathway: abscisate biosynthesis (plant hormone biosynthesis) in Cuscuta campestris.
